# Valine, leucine and isoleucine degradation - Photobacterium profundum
KEGG pathway ppr00280
Organism: Photobacterium profundum (Prokaryotes > Bacteria > other Gammaproteobacteria > Photobacterium)
Genes are placed on KEGG's reference pathway by orthology. The organism may not use every step.
Class: Metabolism > Amino acid metabolism

[Leucine degradation, leucine => acetoacetate + acetyl-CoA (module M00036, partly present)]
1. L-Leucine <=> 4-Methyl-2-oxopentanoate. L-Leucine + 2-Oxoglutarate <=> 4-Methyl-2-oxopentanoate + L-Glutamate (R01090, EC 2.6.1.42). Catalysed by branched-chain amino acid aminotransferase: S3914 (PBPRA3594).
2. 4-Methyl-2-oxopentanoate + Enzyme N6-(lipoyl)lysine => [Dihydrolipoyllysine-residue (2-methylpropanoyl)transferase] S-(3-methylbutanoyl)dihydrolipoyllysine. 4-Methyl-2-oxopentanoate + Thiamin diphosphate <=> 3-Methyl-1-hydroxybutyl-ThPP + CO2 (R07601, EC 1.2.4.4). Catalysed by 2-oxoisovalerate dehydrogenase E1 component subunit alpha: PBPRB1094; 2-oxoisovalerate dehydrogenase E1 component subunit beta: EF1354 (PBPRB1095). Then: 3-Methyl-1-hydroxybutyl-ThPP + Enzyme N6-(lipoyl)lysine <=> [Dihydrolipoyllysine-residue (2-methylpropanoyl)transferase] S-(3-methylbutanoyl)dihydrolipoyllysine + Thiamin diphosphate (R07602, EC 1.2.4.4). Catalysed by 2-oxoisovalerate dehydrogenase E1 component subunit alpha: PBPRB1094; 2-oxoisovalerate dehydrogenase E1 component subunit beta: EF1354.
3. [Dihydrolipoyllysine-residue (2-methylpropanoyl)transferase] S-(3-methylbutanoyl)dihydrolipoyllysine => 3-Methylbutanoyl-CoA + Enzyme N6-(dihydrolipoyl)lysine. 3-Methylbutanoyl-CoA + Enzyme N6-(dihydrolipoyl)lysine <=> CoA + [Dihydrolipoyllysine-residue (2-methylpropanoyl)transferase] S-(3-methylbutanoyl)dihydrolipoyllysine (R04097, EC 2.3.1.168). Catalysed by 2-oxoisovalerate dehydrogenase E2 component (dihydrolipoyl transacylase): RS04200 (PBPRB1096).
4. Enzyme N6-(dihydrolipoyl)lysine => Enzyme N6-(lipoyl)lysine. Enzyme N6-(dihydrolipoyl)lysine + NAD+ <=> Enzyme N6-(lipoyl)lysine + NADH + H+ (R07618, EC 1.8.1.4). Catalysed by dihydrolipoyl dehydrogenase: NMA1142 (PBPRA0271), STM0154 (PBPRA3194).
5. From the product of step 3: 3-Methylbutanoyl-CoA => 3-Methylcrotonyl-CoA. 3-Methylbutanoyl-CoA + FAD <=> 3-Methylcrotonyl-CoA + FADH2 (R04095, EC 1.3.8.4). Catalysed by isovaleryl-CoA dehydrogenase: PP4064 (PBPRB1114).
6. 3-Methylcrotonyl-CoA => 3-Methylglutaconyl-CoA. ATP + 3-Methylcrotonyl-CoA + HCO3- <=> ADP + Orthophosphate + 3-Methylglutaconyl-CoA (R04138, EC 6.4.1.4). Catalysed by 3-methylcrotonyl-CoA carboxylase beta subunit: RS03236 (PBPRB1115), RSC0269 (PBPRB1116).
7. 3-Methylglutaconyl-CoA <=> (S)-3-Hydroxy-3-methylglutaryl-CoA. Reaction R02085. No gene is listed for this step.
8. (S)-3-Hydroxy-3-methylglutaryl-CoA => Acetoacetate. (S)-3-Hydroxy-3-methylglutaryl-CoA <=> Acetyl-CoA + Acetoacetate (R01360, EC 4.1.3.4). Catalysed by hydroxymethylglutaryl-CoA lyase: CBU0520 (PBPRB1119).

[Further reactions]
* 3-Methyl-2-oxobutanoic acid + Thiamin diphosphate => 2-Methyl-1-hydroxypropyl-ThPP. 3-Methyl-2-oxobutanoic acid + Thiamin diphosphate <=> 2-Methyl-1-hydroxypropyl-ThPP + CO2 (R07599, EC 1.2.4.4). Catalysed by 2-oxoisovalerate dehydrogenase E1 component subunit alpha: PBPRB1094; 2-oxoisovalerate dehydrogenase E1 component subunit beta: EF1354.
* 2-Methyl-1-hydroxypropyl-ThPP + Enzyme N6-(lipoyl)lysine <=> [Dihydrolipoyllysine-residue (2-methylpropanoyl)transferase] S-(2-methylpropanoyl)dihydrolipoyllysine + Thiamin diphosphate (R07600, EC 1.2.4.4). Catalysed by 2-oxoisovalerate dehydrogenase E1 component subunit alpha: PBPRB1094; 2-oxoisovalerate dehydrogenase E1 component subunit beta: EF1354.
* (S)-3-Methyl-2-oxopentanoic acid + Thiamin diphosphate => 2-Methyl-1-hydroxybutyl-ThPP. (S)-3-Methyl-2-oxopentanoic acid + Thiamin diphosphate <=> 2-Methyl-1-hydroxybutyl-ThPP + CO2 (R07603, EC 1.2.4.4). Catalysed by 2-oxoisovalerate dehydrogenase E1 component subunit alpha: PBPRB1094; 2-oxoisovalerate dehydrogenase E1 component subunit beta: EF1354.
* Enzyme N6-(lipoyl)lysine + 2-Methyl-1-hydroxybutyl-ThPP => [Dihydrolipoyllysine-residue (2-methylpropanoyl)transferase] S-(2-methylbutanoyl)dihydrolipoyllysine + Thiamin diphosphate. 2-Methyl-1-hydroxybutyl-ThPP + Enzyme N6-(lipoyl)lysine <=> [Dihydrolipoyllysine-residue (2-methylpropanoyl)transferase] S-(2-methylbutanoyl)dihydrolipoyllysine + Thiamin diphosphate (R07604, EC 1.2.4.4). Catalysed by 2-oxoisovalerate dehydrogenase E1 component subunit alpha: PBPRB1094; 2-oxoisovalerate dehydrogenase E1 component subunit beta: EF1354.
* [Dihydrolipoyllysine-residue (2-methylpropanoyl)transferase] S-(2-methylbutanoyl)dihydrolipoyllysine => (S)-2-Methylbutanoyl-CoA + Enzyme N6-(dihydrolipoyl)lysine. (S)-2-Methylbutanoyl-CoA + Enzyme N6-(dihydrolipoyl)lysine <=> CoA + [Dihydrolipoyllysine-residue (2-methylpropanoyl)transferase] S-(2-methylbutanoyl)dihydrolipoyllysine (R03174, EC 2.3.1.168). Catalysed by 2-oxoisovalerate dehydrogenase E2 component (dihydrolipoyl transacylase): RS04200.
* 2-Methylbut-2-enoyl-CoA => (2S,3S)-3-Hydroxy-2-methylbutanoyl-CoA. (2S,3S)-3-Hydroxy-2-methylbutanoyl-CoA <=> 2-Methylbut-2-enoyl-CoA + H2O (R04204, EC 4.2.1.17). Catalysed by 3-hydroxyacyl-CoA dehydrogenase / enoyl-CoA hydratase / 3-hydroxybutyryl-CoA epimerase: C2886 (PBPRA0962); 3-hydroxyacyl-CoA dehydrogenase / enoyl-CoA hydratase / 3-hydroxybutyryl-CoA epimerase / enoyl-CoA isomerase: C4793 (PBPRA0064).
* (2S,3S)-3-Hydroxy-2-methylbutanoyl-CoA <=> 2-Methylacetoacetyl-CoA. (2S,3S)-3-Hydroxy-2-methylbutanoyl-CoA + NAD+ <=> 2-Methylacetoacetyl-CoA + NADH + H+ (R04203, EC 1.1.1.35). Catalysed by 3-hydroxyacyl-CoA dehydrogenase / enoyl-CoA hydratase / 3-hydroxybutyryl-CoA epimerase: C2886; 3-hydroxyacyl-CoA dehydrogenase / enoyl-CoA hydratase / 3-hydroxybutyryl-CoA epimerase / enoyl-CoA isomerase: C4793.
* 2-Methylacetoacetyl-CoA => Propanoyl-CoA + Acetyl-CoA. Propanoyl-CoA + Acetyl-CoA <=> CoA + 2-Methylacetoacetyl-CoA (R00927, EC 2.3.1.16). Catalysed by acetyl-CoA acyltransferase: FADA (PBPRA0063), SF2420 (PBPRA0961).
* Acetyl-CoA <=> Acetoacetyl-CoA. 2 Acetyl-CoA <=> CoA + Acetoacetyl-CoA (R00238, EC 2.3.1.16, 2.3.1.9). Catalysed by acetyl-CoA C-acetyltransferase: PA3925 (PBPRB1112), SPYM3_13 (PBPRB1840); acetyl-CoA acyltransferase: FADA, SF2420.
* [Dihydrolipoyllysine-residue (2-methylpropanoyl)transferase] S-(2-methylpropanoyl)dihydrolipoyllysine => 2-Methylpropanoyl-CoA + Enzyme N6-(dihydrolipoyl)lysine. 2-Methylpropanoyl-CoA + Enzyme N6-(dihydrolipoyl)lysine <=> CoA + [Dihydrolipoyllysine-residue (2-methylpropanoyl)transferase] S-(2-methylpropanoyl)dihydrolipoyllysine (R02662, EC 2.3.1.168). Catalysed by 2-oxoisovalerate dehydrogenase E2 component (dihydrolipoyl transacylase): RS04200.
* 2-Methylprop-2-enoyl-CoA => (S)-3-Hydroxyisobutyryl-CoA. 2-Methylprop-2-enoyl-CoA + H2O <=> (S)-3-Hydroxyisobutyryl-CoA (R04224, EC 4.2.1.17). Catalysed by 3-hydroxyacyl-CoA dehydrogenase / enoyl-CoA hydratase / 3-hydroxybutyryl-CoA epimerase: C2886; 3-hydroxyacyl-CoA dehydrogenase / enoyl-CoA hydratase / 3-hydroxybutyryl-CoA epimerase / enoyl-CoA isomerase: C4793.
* (S)-3-Hydroxyisobutyrate <=> (S)-Methylmalonate semialdehyde. (S)-3-Hydroxyisobutyrate + NAD+ <=> (S)-Methylmalonate semialdehyde + NADH + H+ (R05066, EC 1.1.1.31). Catalysed by 3-hydroxyisobutyrate dehydrogenase: BPP1554 (PBPRB1107).
* 3-Methylcrotonyl-CoA <=> 3-Hydroxyisovaleryl-CoA. 3-Hydroxyisovaleryl-CoA <=> 3-Methylcrotonyl-CoA + H2O (R04137, EC 4.2.1.17). Catalysed by 3-hydroxyacyl-CoA dehydrogenase / enoyl-CoA hydratase / 3-hydroxybutyryl-CoA epimerase: C2886; 3-hydroxyacyl-CoA dehydrogenase / enoyl-CoA hydratase / 3-hydroxybutyryl-CoA epimerase / enoyl-CoA isomerase: C4793.
* Acetoacetate => Acetoacetyl-CoA. ATP + Acetoacetate + CoA <=> AMP + Diphosphate + Acetoacetyl-CoA (R01357, EC 6.2.1.16). Catalysed by acetoacetyl-CoA synthetase: MLR6539 (PBPRB1168).
* L-Valine <=> 3-Methyl-2-oxobutanoic acid. L-Valine + 2-Oxoglutarate <=> 3-Methyl-2-oxobutanoic acid + L-Glutamate (R01214, EC 2.6.1.42). Catalysed by branched-chain amino acid aminotransferase: S3914.
* 2-Methyl-3-oxopropanoate => Propanoyl-CoA. 2-Methyl-3-oxopropanoate + CoA + NAD+ <=> Propanoyl-CoA + CO2 + NADH + H+ (R00922, EC 1.2.1.27). Catalysed by malonate-semialdehyde dehydrogenase (acetylating) / methylmalonate-semialdehyde dehydrogenase: PP0597 (PBPRB0478), CV2085 (PBPRB1111).
* L-Isoleucine <=> (S)-3-Methyl-2-oxopentanoic acid. L-Isoleucine + 2-Oxoglutarate <=> (S)-3-Methyl-2-oxopentanoic acid + L-Glutamate (R02199, EC 2.6.1.42). Catalysed by branched-chain amino acid aminotransferase: S3914.
